L-leucine biosynthesis in Antarcticimicrobium luteum

Class: Amino-acid biosynthesis. Proteins placed by automatic annotation (unreviewed entries).

Sub-pathway: L-leucine from 3-methyl-2-oxobutanoate
Step 1 of 4: 2-isopropylmalate synthase (EC 2.3.3.13). Genes: leuA (E1832_19010, A0A4R5UT70)
  3-methyl-2-oxobutanoate + acetyl-CoA + H2O = (2S)-2-isopropylmalate + CoA + H(+) [RHEA:21524]
Step 2 of 4: 3-isopropylmalate dehydratase (EC 4.2.1.33). Genes: leuC (E1832_17075, A0A4R5UXB4), leuD (E1832_17080, A0A4R5UXF7)
  (2R,3S)-3-isopropylmalate = (2S)-2-isopropylmalate [RHEA:32287]
Step 3 of 4: 3-isopropylmalate dehydrogenase (EC 1.1.1.85). Genes: leuB (E1832_17105, A0A4R5UXC3)
  (2R,3S)-3-isopropylmalate + NAD(+) = 4-methyl-2-oxopentanoate + CO2 + NADH [RHEA:32271]
Step 4 of 4: branched-chain-amino-acid transaminase (EC 2.6.1.42). Genes: ilvE (E1832_07695, A0A4R5VCJ4)
  L-leucine + 2-oxoglutarate = 4-methyl-2-oxopentanoate + L-glutamate [RHEA:18321]
  L-valine + 2-oxoglutarate = 3-methyl-2-oxobutanoate + L-glutamate [RHEA:24813]
  L-isoleucine + 2-oxoglutarate = (S)-3-methyl-2-oxopentanoate + L-glutamate [RHEA:24801]
